Organism: Paenirhizobium selenitireducens ATCC BAA-1503. Proteins placed by automatic annotation (unreviewed entries).

Sub-pathway: menaquinol from 1,4-dihydroxy-2-naphthoate
Step 2 of 2: demethylmenaquinone methyltransferase (EC 2.1.1.163); 2-methoxy-6-polyprenyl-1,4-benzoquinol methylase (EC 2.1.1.201). Genes: ubiE (RHIZ70_1329, A0A376ACN6)
  a 2-demethylmenaquinol + S-adenosyl-L-methionine = a menaquinol + S-adenosyl-L-homocysteine + H(+) [RHEA:42640]
  a 2-methoxy-6-(all-trans-polyprenyl)benzene-1,4-diol + S-adenosyl-L-methionine = a 5-methoxy-2-methyl-3-(all-trans-polyprenyl)benzene-1,4-diol + S-adenosyl-L-homocysteine + H(+) [RHEA:28286]

Pathway: menaquinone biosynthesis (quinol/quinone metabolism) in Paenirhizobium selenitireducens ATCC BAA-1503.
